EMBL GEMs Crenotalea thermophila DSM 14807: Transport, Inner Membrane
Organism: Crenotalea thermophila DSM 14807
96 reactions and 19 genes.
The model file names no subsystems; reactions are grouped by the subsystem or pathway that their identifiers have in BiGG, VMH, KEGG or MetaCyc, so a group may be only a fragment of its pathway.

1. 1,2 diacylglycerol transport via flipping (periplasm to cytoplasm, n-C12:0) (12DGR120tipp)
   1,2-Diacyl-sn-glycerol (didodecanoyl, n-C12:0) [periplasm] → 1,2-Diacyl-sn-glycerol (didodecanoyl, n-C12:0) [cytosol]

2. 1,2 diacylglycerol transport via flipping (periplasm to cytoplasm, n-C14:0) (12DGR140tipp)
   1,2-Diacyl-sn-glycerol (ditetradecanoyl, n-C14:0) [periplasm] → 1,2-Diacyl-sn-glycerol (ditetradecanoyl, n-C14:0) [cytosol]

3. 1,2 diacylglycerol transport via flipping (periplasm to cytoplasm, n-C14:1) (12DGR141tipp)
   1,2-Diacyl-sn-glycerol (ditetradec-7-enoyl, n-C14:1) [periplasm] → 1,2-Diacyl-sn-glycerol (ditetradec-7-enoyl, n-C14:1) [cytosol]

4. 1,2 diacylglycerol transport via flipping (periplasm to cytoplasm, n-C16:0) (12DGR160tipp)
   1,2-Diacyl-sn-glycerol (dihexadecanoyl, n-C16:0) [periplasm] → 1,2-Diacyl-sn-glycerol (dihexadecanoyl, n-C16:0) [cytosol]

5. 1,2 diacylglycerol transport via flipping (periplasm to cytoplasm, n-C16:1) (12DGR161tipp)
   1,2-Diacyl-sn-glycerol (dihexadec-9-enoyl, n-C16:1) [periplasm] → 1,2-Diacyl-sn-glycerol (dihexadec-9-enoyl, n-C16:1) [cytosol]

6. 1,2 diacylglycerol transport via flipping (periplasm to cytoplasm, n-C18:0) (12DGR180tipp)
   1,2-Diacyl-sn-glycerol (dioctadecanoyl, n-C18:0) [periplasm] → 1,2-Diacyl-sn-glycerol (dioctadecanoyl, n-C18:0) [cytosol]

7. 1,2 diacylglycerol transport via flipping (periplasm to cytoplasm, n-C18:1) (12DGR181tipp)
   1,2-Diacyl-sn-glycerol (dioctadec-11-enoyl, n-C18:1) [periplasm] → 1,2-Diacyl-sn-glycerol (dioctadec-11-enoyl, n-C18:1) [cytosol]

8. 2-Acyl-sn-glycero-3-phosphoethanolamine (n-C12:0) transporter via facilitated diffusion (periplasm) (2AGPE120tipp)
   2-Acyl-sn-glycero-3-phosphoethanolamine (n-C12:0) [periplasm] → 2-Acyl-sn-glycero-3-phosphoethanolamine (n-C12:0) [cytosol]

9. 2-Acyl-sn-glycero-3-phosphoethanolamine (n-C14:0) transporter via facilitated diffusion (periplasm) (2AGPE140tipp)
   2-Acyl-sn-glycero-3-phosphoethanolamine (n-C14:0) [periplasm] → 2-Acyl-sn-glycero-3-phosphoethanolamine (n-C14:0) [cytosol]

10. 2-Acyl-sn-glycero-3-phosphoethanolamine (n-C14:1) transporter via facilitated diffusion (periplasm) (2AGPE141tipp)
   2-Acyl-sn-glycero-3-phosphoethanolamine (n-C14:1) [periplasm] → 2-Acyl-sn-glycero-3-phosphoethanolamine (n-C14:1) [cytosol]

11. 2-Acyl-sn-glycero-3-phosphoethanolamine (n-C18:0) transporter via facilitated diffusion (periplasm) (2AGPE180tipp)
   2-Acyl-sn-glycero-3-phosphoethanolamine (n-C18:0) [periplasm] → 2-Acyl-sn-glycero-3-phosphoethanolamine (n-C18:0) [cytosol]

12. 2-Acyl-sn-glycero-3-phosphoglycerol (n-C12:0) transporter via facilitated diffusion (periplasm) (2AGPG120tipp)
   2-Acyl-sn-glycero-3-phosphoglycerol (n-C12:0) [periplasm] → 2-Acyl-sn-glycero-3-phosphoglycerol (n-C12:0) [cytosol]

13. 2-Acyl-sn-glycero-3-phosphoglycerol (n-C14:0) transporter via facilitated diffusion (periplasm) (2AGPG140tipp)
   2-Acyl-sn-glycero-3-phosphoglycerol (n-C14:0) [periplasm] → 2-Acyl-sn-glycero-3-phosphoglycerol (n-C14:0) [cytosol]

14. 2-Acyl-sn-glycero-3-phosphoglycerol (n-C16:1) transporter via facilitated diffusion (periplasm) (2AGPG161tipp)
   2-Acyl-sn-glycero-3-phosphoglycerol (n-C16:1) [periplasm] → 2-Acyl-sn-glycero-3-phosphoglycerol (n-C16:1) [cytosol]

15. 2-Acyl-sn-glycero-3-phosphoglycerol (n-C18:0) transporter via facilitated diffusion (periplasm) (2AGPG180tipp)
   2-Acyl-sn-glycero-3-phosphoglycerol (n-C18:0) [periplasm] → 2-Acyl-sn-glycero-3-phosphoglycerol (n-C18:0) [cytosol]

16. 2-Acyl-sn-glycero-3-phosphoglycerol (n-C18:1) transporter via facilitated diffusion (periplasm) (2AGPG181tipp)
   2-Acyl-sn-glycero-3-phosphoglycerol (n-C18:1) [periplasm] → 2-Acyl-sn-glycero-3-phosphoglycerol (n-C18:1) [cytosol]

17. H+/Isovalerate symport (periplasm) (3MBt2pp)
   H+ [periplasm] + 3-Methylbutanoic acid [periplasm] → H+ [cytosol] + 3-Methylbutanoic acid [cytosol]

18. 4 hydroxyphenylacetate transport in via proton symport periplasm (4HOXPACt2pp)
   H+ [periplasm] + 4-Hydroxyphenylacetate [periplasm] → H+ [cytosol] + 4-Hydroxyphenylacetate [cytosol]
   Genes: WP_092461055.1

19. 5-Dehydro-D-gluconate transport via proton symport, reversible (periplasm) (5DGLCNt2rpp)
   5-Dehydro-D-gluconate [periplasm] + H+ [periplasm] ⇌ 5-Dehydro-D-gluconate [cytosol] + H+ [cytosol]
   Genes: WP_092458315.1

20. Na+/Acetate symport (periplasm) (ACt4pp)
   Acetate [periplasm] + Sodium [periplasm] ⇌ Acetate [cytosol] + Sodium [cytosol]

21. Arsenite transporter via sodium antiport (periplasm) (ASO3t4pp)
   Arsenite [cytosol] + Sodium [periplasm] → Sodium [cytosol] + Arsenite [periplasm]
   Genes: WP_092458691.1

22. L-aspartate transport in via proton symport (periplasm) (ASPt2pp)
   L-Aspartate [periplasm] + H+ [periplasm] → L-Aspartate [cytosol] + H+ [cytosol]
   Genes: WP_092459060.1

23. Benzoate transport in via proton symport (periplasm) (BZt1pp)
   H+ [periplasm] + Benzoate [periplasm] → H+ [cytosol] + Benzoate [cytosol]
   Genes: WP_092458475.1

24. CO2 transporter via diffusion (periplasm) (CO2tpp)
   CO2 [periplasm] ⇌ CO2 [cytosol]
   Genes: none (spontaneous)

25. D-alanine transport in via proton symport (periplasm) (DALAt2pp)
   D-Alanine [periplasm] + H+ [periplasm] → D-Alanine [cytosol] + H+ [cytosol]

26. D-arabinose transport via proton antiport (periplasm) (DARBt3ipp)
   H+ [periplasm] + D Arabinose [cytosol] → H+ [cytosol] + D Arabinose [periplasm]
   Genes: WP_092460799.1

27. Ethanol reversible transport via diffusion (periplasm) (ETOHtrpp)
   Ethanol [periplasm] ⇌ Ethanol [cytosol]
   Genes: none (spontaneous)

28. Fatty-acid--CoA ligase (isobutanoate transport via vectoral Co-A coupling) (FACOAL40It2pp)
   ATP [cytosol] + CoA [cytosol] + H+ [periplasm] + Isobutyrate [periplasm] → AMP [cytosol] + H+ [cytosol] + Diphosphate [cytosol] + Isobutyryl-CoA [cytosol]

29. Fatty-acid--CoA ligase (butanoate transport via vectoral Co-A coupling) (FACOAL40t2pp)
   ATP [cytosol] + CoA [cytosol] + Butyrate (n-C4:0) [periplasm] + H+ [periplasm] → AMP [cytosol] + Butanoyl-CoA [cytosol] + H+ [cytosol] + Diphosphate [cytosol]

30. Iron (II) transport via ABC system (GTP) (periplasm) (FE2Gabcpp)
   GTP [cytosol] + H2O [cytosol] + Fe2+ [periplasm] → Fe2+ [cytosol] + GDP [cytosol] + H+ [cytosol] + Phosphate [cytosol]
   Genes: WP_092459100.1

31. Iron (III) transport via ABC system (GTP) (periplasm) (FE3Gabcpp)
   GTP [cytosol] + H2O [cytosol] + Fe3+ [periplasm] → Fe3+ [cytosol] + GDP [cytosol] + H+ [cytosol] + Phosphate [cytosol]
   Genes: WP_092459100.1

32. Formate transport via diffusion (cytoplasm to periplasm) (FORtppi)
   Formate [cytosol] → Formate [periplasm]

33. L-fucose transport via proton symport (periplasm) (FUCtpp)
   L-Fucose [periplasm] + H+ [periplasm] ⇌ L-Fucose [cytosol] + H+ [cytosol]
   Genes: WP_092460536.1

34. Sn-glycerol-3-phosphoglycerol transport via ABC system (periplasm) (G3PGabcpp)
   ATP [cytosol] + H2O [cytosol] + Glycerophosphoglycerol [periplasm] → ADP [cytosol] + Glycerophosphoglycerol [cytosol] + H+ [cytosol] + Phosphate [cytosol]

35. D-galactose transport in via proton symport (periplasm) (GALt2pp)
   D-Galactose [periplasm] + H+ [periplasm] → D-Galactose [cytosol] + H+ [cytosol]

36. D-galacturonate transport via proton symport, reversible (periplasm) (GALURt2rpp)
   D-Galacturonate [periplasm] + H+ [periplasm] ⇌ D-Galacturonate [cytosol] + H+ [cytosol]
   Genes: WP_092456994.1

37. D-gluconate transport via proton symport, reversible (periplasm) (GLCNt2rpp)
   D-Gluconate [periplasm] + H+ [periplasm] ⇌ D-Gluconate [cytosol] + H+ [cytosol]
   Genes: WP_092458315.1

38. D-glucose transport in via proton symport (periplasm) (GLCt2pp)
   D-Glucose [periplasm] + H+ [periplasm] → D-Glucose [cytosol] + H+ [cytosol]
   Genes: WP_092458772.1

39. D-glucuronate transport via proton symport, reversible (periplasm) (GLCURt2rpp)
   D-Glucuronate [periplasm] + H+ [periplasm] ⇌ D-Glucuronate [cytosol] + H+ [cytosol]
   Genes: WP_092456994.1

40. L-glutamate transport via proton symport, reversible (periplasm) (GLUt2rpp)
   L-Glutamate [periplasm] + H+ [periplasm] ⇌ L-Glutamate [cytosol] + H+ [cytosol]
   Genes: WP_092459060.1

41. Glycerol transport via channel (periplasm) (GLYCtpp)
   Glycerol [cytosol] ⇌ Glycerol [periplasm]
   Genes: none (spontaneous)

42. Glutathione export via ABC system (cytoplasm to periplasm) (GTHRDabc2pp)
   ATP [cytosol] + Reduced glutathione [cytosol] + H2O [cytosol] → ADP [cytosol] + H+ [cytosol] + Phosphate [cytosol] + Reduced glutathione [periplasm]
   Genes: WP_092460704.1

43. Guanine transport via diffusion (periplasm) (GUAtpp)
   Guanine [periplasm] ⇌ Guanine [cytosol]

44. H2O transport via diffusion (periplasm) (H2Otpp)
   H2O [periplasm] ⇌ H2O [cytosol]
   Genes: none (spontaneous)

45. Hydrogen transport diffusion (periplasm) (H2tpp)
   H2 [periplasm] ⇌ H2 [cytosol]
   Genes: none (spontaneous)

46. Hypoxanthine transport (periplasm) (HYXNtpp)
   Hypoxanthine [periplasm] ⇌ Hypoxanthine [cytosol]

47. L-idonate transport via proton symport, reversible (periplasm) (IDONt2rpp), EC 3.6.3
   H+ [periplasm] + L-Idonate [periplasm] ⇌ H+ [cytosol] + L-Idonate [cytosol]
   Genes: WP_092458315.1

48. L-isoleucine transport via ABC system (periplasm) (ILEabcpp)
   ATP [cytosol] + H2O [cytosol] + L-Isoleucine [periplasm] → ADP [cytosol] + H+ [cytosol] + L-Isoleucine [cytosol] + Phosphate [cytosol]

49. Na+/myo-inositol symporter (periplasm) (INOSTt4pp)
   Myo-Inositol [periplasm] + Sodium [periplasm] → Myo-Inositol [cytosol] + Sodium [cytosol]
   Genes: WP_092457069.1

50. KDO(2)-lipid IV A transport via ABC system (periplasm) (K2L4Aabcpp)
   ATP [cytosol] + H2O [cytosol] + KDO(2)-lipid IV(A) [cytosol] → ADP [cytosol] + H+ [cytosol] + Phosphate [cytosol] + KDO(2)-lipid IV(A) [periplasm]
   Genes: WP_092457908.1

51. L-leucine transport via ABC system (periplasm) (LEUabcpp)
   ATP [cytosol] + H2O [cytosol] + L-Leucine [periplasm] → ADP [cytosol] + H+ [cytosol] + L-Leucine [cytosol] + Phosphate [cytosol]

52. L-Lyxose transport via proton symport (periplasm) (LYXt2pp)
   H+ [periplasm] + L-Lyxose [periplasm] → H+ [cytosol] + L-Lyxose [cytosol]
   Genes: WP_092460251.1

53. Melibiose transport in via symport (periplasm) (MELIBt2pp)
   H+ [periplasm] + Melibiose [periplasm] → H+ [cytosol] + Melibiose [cytosol]

54. Methanol reversible transport via diffusion (periplasm) (MEOHtrpp)
   Methanol [periplasm] ⇌ Methanol [cytosol]
   Genes: none (spontaneous)

55. Ammonium transport out via K+ antiport (periplasm) (NH4t4pp)
   Potassium [cytosol] + Ammonium [periplasm] → Ammonium [cytosol] + Potassium [periplasm]
   Genes: WP_092458918.1

56. Phosphatidate transport via ABC system (n-C12:0, periplasm) (PA120abcpp)
   ATP [cytosol] + H2O [cytosol] + 1,2-didodecanoyl-sn-glycerol 3-phosphate [cytosol] → ADP [cytosol] + H+ [cytosol] + Phosphate [cytosol] + 1,2-didodecanoyl-sn-glycerol 3-phosphate [periplasm]
   Genes: WP_092457908.1

57. Phosphatidate transport via ABC system (n-C14:0, periplasm) (PA140abcpp)
   ATP [cytosol] + H2O [cytosol] + 1,2-ditetradecanoyl-sn-glycerol 3-phosphate [cytosol] → ADP [cytosol] + H+ [cytosol] + Phosphate [cytosol] + 1,2-ditetradecanoyl-sn-glycerol 3-phosphate [periplasm]
   Genes: WP_092457908.1

58. Phosphatidate transport via ABC system (n-C14:1, periplasm) (PA141abcpp)
   ATP [cytosol] + H2O [cytosol] + 1,2-ditetradec-7-enoyl-sn-glycerol 3-phosphate [cytosol] → ADP [cytosol] + H+ [cytosol] + Phosphate [cytosol] + 1,2-ditetradec-7-enoyl-sn-glycerol 3-phosphate [periplasm]
   Genes: WP_092457908.1

59. Phosphatidate transport via ABC system (n-C16:0, periplasm) (PA160abcpp)
   ATP [cytosol] + H2O [cytosol] + 1,2-dihexadecanoyl-sn-glycerol 3-phosphate [cytosol] → ADP [cytosol] + H+ [cytosol] + Phosphate [cytosol] + 1,2-dihexadecanoyl-sn-glycerol 3-phosphate [periplasm]
   Genes: WP_092457908.1

60. Phosphatidate transport via ABC system (n-C16:1, periplasm) (PA161abcpp)
   ATP [cytosol] + H2O [cytosol] + 1,2-dihexadec-9-enoyl-sn-glycerol 3-phosphate [cytosol] → ADP [cytosol] + H+ [cytosol] + Phosphate [cytosol] + 1,2-dihexadec-9-enoyl-sn-glycerol 3-phosphate [periplasm]
   Genes: WP_092457908.1

61. Phosphatidate transport via ABC system (n-C18:0, periplasm) (PA180abcpp)
   ATP [cytosol] + H2O [cytosol] + 1,2-dioctadecanoyl-sn-glycerol 3-phosphate [cytosol] → ADP [cytosol] + H+ [cytosol] + Phosphate [cytosol] + 1,2-dioctadecanoyl-sn-glycerol 3-phosphate [periplasm]
   Genes: WP_092457908.1

62. Phosphatidate transport via ABC system (n-C18:1, periplasm) (PA181abcpp)
   ATP [cytosol] + H2O [cytosol] + 1,2-dioctadec-11-enoyl-sn-glycerol 3-phosphate [cytosol] → ADP [cytosol] + H+ [cytosol] + Phosphate [cytosol] + 1,2-dioctadec-11-enoyl-sn-glycerol 3-phosphate [periplasm]
   Genes: WP_092457908.1

63. Phenylacetaldehyde reversible transport via proton symport (periplasm) (PACALDt2rpp)
   H+ [periplasm] + Phenylacetaldehyde [periplasm] ⇌ H+ [cytosol] + Phenylacetaldehyde [cytosol]

64. Phenylacetic acid transport via sodium symport MSF (PACt3)
   Sodium [periplasm] + Phenylacetic acid [periplasm] ⇌ Sodium [cytosol] + Phenylacetic acid [cytosol]

65. Phosphatidylethanolamine transport via ABC system (n-C12:0, periplasm) (PE120abcpp)
   ATP [cytosol] + H2O [cytosol] + Phosphatidylethanolamine (didodecanoyl, n-C12:0) [cytosol] → ADP [cytosol] + H+ [cytosol] + Phosphate [cytosol] + Phosphatidylethanolamine (didodecanoyl, n-C12:0) [periplasm]
   Genes: WP_092456959.1 or WP_092457908.1

66. Phosphatidylethanolamine transport via ABC system (n-C14:0, periplasm) (PE140abcpp)
   ATP [cytosol] + H2O [cytosol] + Phosphatidylethanolamine (ditetradecanoyl, n-C14:0) [cytosol] → ADP [cytosol] + H+ [cytosol] + Phosphate [cytosol] + Phosphatidylethanolamine (ditetradecanoyl, n-C14:0) [periplasm]
   Genes: WP_092457908.1

67. Phosphatidylethanolamine transport via ABC system (n-C14:1, periplasm) (PE141abcpp)
   ATP [cytosol] + H2O [cytosol] + Phosphatidylethanolamine (ditetradec-7-enoyl, n-C14:1) [cytosol] → ADP [cytosol] + H+ [cytosol] + Phosphate [cytosol] + Phosphatidylethanolamine (ditetradec-7-enoyl, n-C14:1) [periplasm]
   Genes: WP_092457908.1

68. Phosphatidylethanolamine transport via ABC system (n-C16:0, periplasm) (PE160abcpp)
   ATP [cytosol] + H2O [cytosol] + Phosphatidylethanolamine (dihexadecanoyl, n-C16:0) [cytosol] → ADP [cytosol] + H+ [cytosol] + Phosphate [cytosol] + Phosphatidylethanolamine (dihexadecanoyl, n-C16:0) [periplasm]
   Genes: WP_092456959.1 or WP_092457908.1

69. Phosphatidylethanolamine transport via ABC system (n-C16:1, periplasm) (PE161abcpp)
   ATP [cytosol] + H2O [cytosol] + Phosphatidylethanolamine (dihexadec-9enoyl, n-C16:1) [cytosol] → ADP [cytosol] + H+ [cytosol] + Phosphate [cytosol] + Phosphatidylethanolamine (dihexadec-9enoyl, n-C16:1) [periplasm]
   Genes: WP_092456959.1 or WP_092457908.1

70. Phosphatidylethanolamine transport via ABC system (n-C18:0, periplasm) (PE180abcpp)
   ATP [cytosol] + H2O [cytosol] + Phosphatidylethanolamine (dioctadecanoyl, n-C18:0) [cytosol] → ADP [cytosol] + H+ [cytosol] + Phosphate [cytosol] + Phosphatidylethanolamine (dioctadecanoyl, n-C18:0) [periplasm]
   Genes: WP_092456959.1 or WP_092457908.1

71. Phosphatidylethanolamine transport via ABC system (n-C18:1, periplasm) (PE181abcpp)
   ATP [cytosol] + H2O [cytosol] + Phosphatidylethanolamine (dioctadec-11-enoyl, n-C18:1) [cytosol] → ADP [cytosol] + H+ [cytosol] + Phosphate [cytosol] + Phosphatidylethanolamine (dioctadec-11-enoyl, n-C18:1) [periplasm]
   Genes: WP_092456959.1 or WP_092457908.1

72. Phosphatidylglycerol transport via ABC system (n-C12:0, periplasm) (PG120abcpp)
   ATP [cytosol] + H2O [cytosol] + Phosphatidylglycerol (didodecanoyl, n-C12:0) [cytosol] → ADP [cytosol] + H+ [cytosol] + Phosphate [cytosol] + Phosphatidylglycerol (didodecanoyl, n-C12:0) [periplasm]
   Genes: WP_092457908.1

73. Phosphatidylglycerol transport via ABC system (n-C14:0, periplasm) (PG140abcpp)
   ATP [cytosol] + H2O [cytosol] + Phosphatidylglycerol (ditetradecanoyl, n-C14:0) [cytosol] → ADP [cytosol] + H+ [cytosol] + Phosphate [cytosol] + Phosphatidylglycerol (ditetradecanoyl, n-C14:0) [periplasm]
   Genes: WP_092457908.1

74. Phosphatidylglycerol transport via ABC system (n-C14:1, periplasm) (PG141abcpp)
   ATP [cytosol] + H2O [cytosol] + Phosphatidylglycerol (ditetradec-7-enoyl, n-C14:1) [cytosol] → ADP [cytosol] + H+ [cytosol] + Phosphate [cytosol] + Phosphatidylglycerol (ditetradec-7-enoyl, n-C14:1) [periplasm]
   Genes: WP_092457908.1

75. Phosphatidylglycerol transport via ABC system (n-C16:0, periplasm) (PG160abcpp)
   ATP [cytosol] + H2O [cytosol] + Phosphatidylglycerol (dihexadecanoyl, n-C16:0) [cytosol] → ADP [cytosol] + H+ [cytosol] + Phosphate [cytosol] + Phosphatidylglycerol (dihexadecanoyl, n-C16:0) [periplasm]
   Genes: WP_092457908.1

76. Phosphatidylglycerol transport via ABC system (n-C16:1, periplasm) (PG161abcpp)
   ATP [cytosol] + H2O [cytosol] + Phosphatidylglycerol (dihexadec-9-enoyl, n-C16:1) [cytosol] → ADP [cytosol] + H+ [cytosol] + Phosphate [cytosol] + Phosphatidylglycerol (dihexadec-9-enoyl, n-C16:1) [periplasm]
   Genes: WP_092457908.1

77. Phosphatidylglycerol transport via ABC system (n-C18:0, periplasm) (PG180abcpp)
   ATP [cytosol] + H2O [cytosol] + Phosphatidylglycerol (dioctadecanoyl, n-C18:0) [cytosol] → ADP [cytosol] + H+ [cytosol] + Phosphate [cytosol] + Phosphatidylglycerol (dioctadecanoyl, n-C18:0) [periplasm]
   Genes: WP_092457908.1

78. Phosphatidylglycerol transport via ABC system (n-C18:1, periplasm) (PG181abcpp)
   ATP [cytosol] + H2O [cytosol] + Phosphatidylglycerol (dioctadec-11-enoyl, n-C18:1) [cytosol] → ADP [cytosol] + H+ [cytosol] + Phosphate [cytosol] + Phosphatidylglycerol (dioctadec-11-enoyl, n-C18:1) [periplasm]
   Genes: WP_092457908.1

79. Phosphatidylglycerophosphate transport via ABC system (n-C12:0, periplasm) (PGP120abcpp)
   ATP [cytosol] + H2O [cytosol] + Phosphatidylglycerophosphate (didodecanoyl, n-C12:0) [cytosol] → ADP [cytosol] + H+ [cytosol] + Phosphate [cytosol] + Phosphatidylglycerophosphate (didodecanoyl, n-C12:0) [periplasm]
   Genes: WP_092456959.1 or WP_092457908.1

80. Phosphatidylglycerophosphate transport via ABC system (n-C14:0, periplasm) (PGP140abcpp)
   ATP [cytosol] + H2O [cytosol] + Phosphatidylglycerophosphate (ditetradecanoyl, n-C14:0) [cytosol] → ADP [cytosol] + H+ [cytosol] + Phosphate [cytosol] + Phosphatidylglycerophosphate (ditetradecanoyl, n-C14:0) [periplasm]
   Genes: WP_092457908.1

81. Phosphatidylglycerophosphate transport via ABC system (n-C14:1, periplasm) (PGP141abcpp)
   ATP [cytosol] + H2O [cytosol] + Phosphatidylglycerophosphate (ditetradec-7-enoyl, n-C14:1) [cytosol] → ADP [cytosol] + H+ [cytosol] + Phosphate [cytosol] + Phosphatidylglycerophosphate (ditetradec-7-enoyl, n-C14:1) [periplasm]
   Genes: WP_092457908.1

82. Phosphatidylglycerophosphate transport via ABC system (n-C16:0, periplasm) (PGP160abcpp)
   ATP [cytosol] + H2O [cytosol] + Phosphatidylglycerophosphate (dihexadecanoyl, n-C16:0) [cytosol] → ADP [cytosol] + H+ [cytosol] + Phosphate [cytosol] + Phosphatidylglycerophosphate (dihexadecanoyl, n-C16:0) [periplasm]
   Genes: WP_092456959.1 or WP_092457908.1

83. Phosphatidylglycerophosphate transport via ABC system (n-C16:1, periplasm) (PGP161abcpp)
   ATP [cytosol] + H2O [cytosol] + Phosphatidylglycerophosphate (dihexadec-9-enoyl, n-C16:1) [cytosol] → ADP [cytosol] + H+ [cytosol] + Phosphate [cytosol] + Phosphatidylglycerophosphate (dihexadec-9-enoyl, n-C16:1) [periplasm]
   Genes: WP_092456959.1 or WP_092457908.1

84. Phosphatidylglycerophosphate transport via ABC system (n-C18:0, periplasm) (PGP180abcpp)
   ATP [cytosol] + H2O [cytosol] + Phosphatidylglycerophosphate (dioctadecanoyl, n-C18:0) [cytosol] → ADP [cytosol] + H+ [cytosol] + Phosphate [cytosol] + Phosphatidylglycerophosphate (dioctadecanoyl, n-C18:0) [periplasm]
   Genes: WP_092456959.1 or WP_092457908.1

85. Phosphatidylglycerophosphate transport via ABC system (n-C18:1, periplasm) (PGP181abcpp)
   ATP [cytosol] + H2O [cytosol] + Phosphatidylglycerophosphate (dioctadec-11-enoyl, n-C18:1) [cytosol] → ADP [cytosol] + H+ [cytosol] + Phosphate [cytosol] + Phosphatidylglycerophosphate (dioctadec-11-enoyl, n-C18:1) [periplasm]
   Genes: WP_092456959.1 or WP_092457908.1

86. Inorganic diphosphatase (one proton translocation) (periplasm) (PPA_1pp), EC 3.6.1.1
   H2O [cytosol] + Diphosphate [cytosol] → 2 Phosphate [cytosol] + H+ [periplasm]
   Genes: WP_092456593.1

87. H+/Propionate symporter (periplasm) (PPAt2pp)
   H+ [periplasm] + Propionate (n-C3:0) [periplasm] → H+ [cytosol] + Propionate (n-C3:0) [cytosol]

88. Pyruvate reversible transport via proton symport (periplasm) (PYRt2rpp)
   H+ [periplasm] + Pyruvate [periplasm] ⇌ H+ [cytosol] + Pyruvate [cytosol]

89. L-rhamnose transport via proton symport (periplasm) (RMNtpp)
   H+ [periplasm] + L-Rhamnose [periplasm] → H+ [cytosol] + L-Rhamnose [cytosol]
   Genes: WP_092460251.1

90. Toluene transport via diffusion (TOLtpp)
   Toluene [periplasm] ⇌ Toluene [cytosol]

91. L-valine reversible transport via proton symport (periplasm) (VALt2rpp)
   H+ [periplasm] + L-Valine [periplasm] ⇌ H+ [cytosol] + L-Valine [cytosol]

92. D-xylose transport in via proton symport (periplasm) (XYLt2pp)
   H+ [periplasm] + D-Xylose [periplasm] → H+ [cytosol] + D-Xylose [cytosol]
   Genes: WP_092458772.1

93. Arsenate reversible transport via symport (periplasm) (ASO4rt2rpp)
   H+ [periplasm] + Arsenate [periplasm] ⇌ Arsenate [cytosol] + H+ [cytosol]
   Genes: WP_092459292.1

94. Arsenate transporter via sodium antiport (periplasm) (ASO4t4pp)
   Arsenate [cytosol] + Sodium [periplasm] → Sodium [cytosol] + Arsenate [periplasm]
   Genes: WP_092458691.1

95. L-cysteine uptake via ABC system (periplasm) (CYSabcpp), EC 3.6.3.21
   ATP [cytosol] + H2O [cytosol] + L-Cysteine [periplasm] → ADP [cytosol] + L-Cysteine [cytosol] + H+ [cytosol] + Phosphate [cytosol]

96. L-cysteine export via facilitated transport (CYStpp)
   L-Cysteine [cytosol] → L-Cysteine [periplasm]
   Genes: WP_092459158.1